Organism: Dendronalium phyllosphericum CENA369. Proteins placed by automatic annotation (unreviewed entries).

Sub-pathway: glycine from L-serine
Step 1 of 1: glycine hydroxymethyltransferase (EC 2.1.2.1). Genes: glyA (I8752_00700, A0A8J7LB58)
  (6R)-5,10-methylene-5,6,7,8-tetrahydrofolate + glycine + H2O = (6S)-5,6,7,8-tetrahydrofolate + L-serine [RHEA:15481]

Pathway: glycine biosynthesis (amino-acid biosynthesis) in Dendronalium phyllosphericum CENA369.
